Other glycan degradation - Obesumbacterium proteus
KEGG pathway opo00511
Organism: Obesumbacterium proteus (Prokaryotes > Bacteria > Enterobacteria > Obesumbacterium)
Genes are placed on KEGG's reference pathway by orthology. The organism may not use every step.
Class: Metabolism > Glycan biosynthesis and metabolism

Genes
* lacZ (DSM2777_12430): beta-D-galactosidase [K01190; EC 3.2.1.23]
* DSM2777_11815: beta-N-acetylhexosaminidase [K12373; EC 3.2.1.52]
* DSM2777_15790: N(4)-(beta-N-acetylglucosaminyl)-L-asparaginase [K01444; EC 3.5.1.26]
